Photosynthesis > CAM/C4 photosynthesis > NAD-dependent malate dehydrogenase
Trifolium pratense, MapMan bin assignment (PLAZA 5.0)

Identifier: 1.4.2
Parent bin: Photosynthesis > CAM/C4 photosynthesis

Genes assigned to this bin (2):
- TPR.G1500
- TPR.G25158
